Organism: Panicum hallii
Source: MapMan bin assignment (PLAZA 5.0)

Genes assigned to this bin (11):
Pahal.1G208600, Pahal.1G248700, Pahal.3G220100, Pahal.3G270000, Pahal.3G273900, Pahal.4G012900, Pahal.5G067900, Pahal.5G073600, Pahal.5G187200, Pahal.7G351600, Pahal.8G058700

MapMan bin: Solute transport > carrier-mediated transport > DMT superfamily > solute transporter (NIPA)
Identifier: 24.2.1.4
Parent bin: Solute transport > carrier-mediated transport > DMT superfamily
